Pathway: C5-Branched dibasic acid metabolism - Thermovirga lienii
KEGG pathway tli00660
Organism: Thermovirga lienii (Prokaryotes > Bacteria > Synergistota > Thermovirga)
The steps and any description are KEGG's general ones. This genome's genes are matched to them by orthology.
Class: Metabolism > Carbohydrate metabolism

Isoleucine biosynthesis, pyruvate => 2-oxobutanoate (module M00535, partly present):
1. Pyruvate => (R)-2-Methylmalate. Reaction R07399. No gene is listed for this step.
2. (R)-2-Methylmalate <=> 2-Methylmaleate. (R)-2-Methylmalate <=> 2-Methylmaleate + H2O (R03896, EC 4.2.1.35). Catalysed by 3-isopropylmalate/(R)-2-methylmalate dehydratase large subunit: Tlie_0140, Tlie_1562, Tlie_1834, Tlie_1564; 3-isopropylmalate/(R)-2-methylmalate dehydratase small subunit: Tlie_0139, Tlie_1563, Tlie_1833, Tlie_1565.
3. 2-Methylmaleate <=> D-erythro-3-Methylmalate. 2-Methylmaleate + H2O <=> D-erythro-3-Methylmalate (R03898, EC 4.2.1.35). Catalysed by 3-isopropylmalate/(R)-2-methylmalate dehydratase large subunit: Tlie_0140, Tlie_1562, Tlie_1834, Tlie_1564; 3-isopropylmalate/(R)-2-methylmalate dehydratase small subunit: Tlie_0139, Tlie_1563, Tlie_1833, Tlie_1565.
4. D-erythro-3-Methylmalate <=> 2-Oxobutanoate. 2-Oxobutanoate + CO2 + NADH + H+ <=> D-erythro-3-Methylmalate + NAD+ (R00994, EC 1.1.1.85). Catalysed by 3-isopropylmalate dehydrogenase: Tlie_0138.

Further reactions:
- Pyruvate => (S)-2-Acetolactate. (S)-2-Acetolactate + CO2 <=> 2 Pyruvate (R00226, EC 2.2.1.6). Catalysed by acetolactate synthase I/II/III large subunit: Tlie_0137, Tlie_1718; acetolactate synthase I/III small subunit: Tlie_0143.
